# Clostridioides difficile DSM 29745

Carbohydrate-active enzymes of this genome, by CAZy family (locus or protein name [GenBank protein]).
Taxonomy ID: 1496
Lineage: cellular organisms; Bacteria; Bacillati; Bacillota; Clostridia; Peptostreptococcales; Peptostreptococcaceae; Clostridioides
Glycoside Hydrolases (GH) in 45 proteins; GlycosylTransferases (GT) in 27 proteins; Carbohydrate Esterases (CE) in 11 proteins; Carbohydrate-Binding Modules (CBM) in 5 proteins

GH1
  CDIF29745_03298 (Ascb2) [AXU88069.1]
  CDIF29745_00495 (BglA) [AXU85348.1]
  CDIF29745_00897 [AXU85743.1]
  CDIF29745_03306 (Acsb3) [AXU88077.1]
  CDIF29745_03230 (Ascb1) [AXU88003.1]
  CDIF29745_03288 (Bgla2) [AXU88059.1]
  CDIF29745_03206 (AscB) [AXU87979.1]
  CDIF29745_03229 (Bgla1) [AXU88002.1]
GH4
  CDIF29745_03181 (GlvA) [AXU87954.1]
  CDIF29745_03066 (CelF) [AXU87840.1]
  CDIF29745_02675 [AXU87465.1]
  CDIF29745_00942 [AXU85788.1]
GH5
  CDIF29745_00094 [AXU85003.1]
  CDIF29745_02714 [AXU87502.1]
GH13
  CDIF29745_00551 (MalL) [AXU85404.1]
  CDIF29745_00964 [AXU85810.1]
  CDIF29745_03218 (TreA) [AXU87991.1]
GH18
  CDIF29745_01486 [AXU86322.1]
GH23
  CDIF29745_03607 [AXU88363.1]
  CDIF29745_01633 [AXU86466.1]
  CDIF29745_02165 [AXU86967.1]
  CDIF29745_01939 (fragment) [AXU86754.1]
  CDIF29745_03260 [AXU88032.1]
  CDIF29745_01113 [AXU85952.1]
  CDIF29745_00347 [AXU85205.1]
  CDIF29745_01935 (fragment) [AXU86752.1]
GH31
  CDIF29745_03192 [AXU87965.1]
GH32
  CDIF29745_01918 (SacA) [AXU86735.1]
GH38
  CDIF29745_03135 [AXU87908.1]
  CDIF29745_03212 [AXU87985.1]
  CDIF29745_02737 [AXU87525.1]
GH43+CBM91
  CDIF29745_00095 [AXU85004.1]
GH65
  CDIF29745_03305 [AXU88076.1]
  CDIF29745_02334 (MapA) [AXU87133.1]
GH73
  CDIF29745_02333 [AXU87132.1]
  CDIF29745_01036 [AXU85881.1]
  CDIF29745_01355 (AcD) [AXU86192.1]
GH113
  CDIF29745_01034 [AXU85879.1]
GH123
  CDIF29745_02715 [AXU87503.1]
GH170
  CDIF29745_03169 [AXU87942.1]
  CDIF29745_03891 [AXU88636.1]
GH190
  CDIF29745_00621 (SleC) [AXU85473.1]
GHnc
  CDIF29745_02339 [AXU87138.1]
GT1
  CDIF29745_03292 [AXU88063.1]
GT2
  CDIF29745_01202 [AXU86040.1]
  CDIF29745_00361 [AXU85219.1]
  CDIF29745_03531 [AXU88292.1]
  CDIF29745_02951 (TuaG) [AXU87728.1]
  CDIF29745_02952 [AXU87729.1]
  CDIF29745_00362 [AXU85220.1]
  CDIF29745_02713 [AXU87501.1]
  CDIF29745_02953 [AXU87730.1]
  CDIF29745_01032 [AXU85877.1]
  CDIF29745_02955 [AXU87732.1]
GT4
  CDIF29745_02949 [AXU87726.1]
  CDIF29745_00922 [AXU85768.1]
GT5
  CDIF29745_00962 (GlgA) [AXU85808.1]
GT28
  CDIF29745_02824 (MurG) [AXU87607.1]
  CDIF29745_02905 [AXU87682.1]
  CDIF29745_01393 [AXU86230.1]
  CDIF29745_00034 [AXU84989.1]
GT32
  CDIF29745_02957 [AXU87734.1]
GT35
  CDIF29745_00963 (GlgP) [AXU85809.1]
GT44
  CDIF29745_00733 (TcdB) [AXU85582.1]
  CDIF29745_00736 (TcdA) [AXU85585.1]
GT51
  CDIF29745_02554 [AXU87347.1]
  CDIF29745_00862 [AXU85708.1]
GT119
  CDIF29745_02825 (FtsW) [AXU87608.1]
  CDIF29745_01135 (MrdB) [AXU85974.1]
GT125
  CDIF29745_02956 [AXU87733.1]
CE4
  CDIF29745_03438 [AXU88206.1]
  CDIF29745_02899 [AXU87676.1]
  CDIF29745_01613 [AXU86447.1]
  CDIF29745_01497 [AXU86333.1]
  CDIF29745_02767 [AXU87555.1]
  CDIF29745_01578 [AXU86412.1]
  CDIF29745_03448 [AXU88215.1]
  CDIF29745_01483 [AXU86319.1]
  CDIF29745_02904 [AXU87681.1]
CE9
  CDIF29745_03687 (AgaA) [AXU88439.1]
  CDIF29745_01012 (NagA) [AXU85857.1]
CBM34+GH13
  CDIF29745_02336 [AXU87135.1]
CBM48+GH13
  CDIF29745_02694 (GbeA) [AXU87482.1]
CBM50
  CDIF29745_03812 [AXU88557.1]
  CDIF29745_01266 [AXU86104.1]